S-adenosyl-L-methionine biosynthesis in Vibrio thalassae

Class: Amino-acid biosynthesis. Proteins placed by automatic annotation (unreviewed entries).

Sub-pathway: S-adenosyl-L-methionine from L-methionine
Step 1 of 1: methionine adenosyltransferase (EC 2.5.1.6). Genes: metK (VTH8203_00364, A0A240E9F8)
  L-methionine + ATP + H2O = S-adenosyl-L-methionine + phosphate + diphosphate [RHEA:21080]
